One subsystem of EMBL GEMs Bordetella bronchialis AU3182, a genome-scale metabolic model of Bordetella bronchialis AU3182: 60 reactions and 84 genes.
The model file names no subsystems; reactions are grouped by the subsystem or pathway that their identifiers have in BiGG, VMH, KEGG or MetaCyc, so a group may be only a fragment of its pathway.

reaction | equation | compartment | EC | gene rule | PMID
2 Phosphoglycolate transport inout via proton symport | H+ [extracellular space] + 2-Phosphoglycolate [extracellular space] ⇌ 2-Phosphoglycolate [cytosol] + H+ [cytosol] | several | - | - | -
5 Methylthio D ribose transport inout via proton symport | 5-Methylthio-D-ribose [extracellular space] + H+ [extracellular space] ⇌ 5-Methylthio-D-ribose [cytosol] + H+ [cytosol] | several | - | - | -
L-alanine transport via ABC system | ATP [cytosol] + H2O [cytosol] + L-Alanine [extracellular space] → ADP [cytosol] + L-Alanine [cytosol] + H+ [cytosol] + Phosphate [cytosol] | several | - | (WP_066349176.1 and WP_066349187.1 and WP_066349189.1 and WP_066350323.1 and WP_066351969.1) or (WP_066349726.1 and WP_066350608.1 and WP_066351966.1 and WP_066351974.1 and WP_066355864.1) | -
L-arabinose transport via proton symport | L-Arabinose [extracellular space] + H+ [extracellular space] ⇌ L-Arabinose [cytosol] + H+ [cytosol] | several | - | WP_066353537.1 | -
Calcium efflux  via ABC system | ATP [cytosol] + Calcium [cytosol] + H2O [cytosol] → ADP [cytosol] + H+ [cytosol] + Phosphate [cytosol] + Calcium [extracellular space] | several | 3.6.3, 3.6.3.8 | WP_082993676.1 | -
Calcium transport inout via proton antiporter | Calcium [cytosol] + H+ [extracellular space] ⇌ H+ [cytosol] + Calcium [extracellular space] | several | - | WP_066345394.1 | -
Cadmium transport out via ABC system | ATP [cytosol] + Cadmium [cytosol] + H2O [cytosol] → ADP [cytosol] + H+ [cytosol] + Phosphate [cytosol] + Cadmium [extracellular space] | several | 3.6.3.46 | WP_066348571.1 | -
Citrate transport in via Ni complex | Citrate [extracellular space] + H+ [extracellular space] + Nickel [extracellular space] → Citrate [cytosol] + H+ [cytosol] + Nickel [cytosol] | several | - | - | -
Citrate transport in via Zn complex | Citrate [extracellular space] + H+ [extracellular space] + Zinc [extracellular space] → Citrate [cytosol] + H+ [cytosol] + Zinc [cytosol] | several | - | - | -
Cobalt (Co+2) transport via diffusion (extracellular to cytoplasm) | Co2+ [cytosol] ⇌ Co2+ [extracellular space] | several | - | WP_082993565.1 | -
Chromate transport out via proton antiport | H+ [extracellular space] + Chromate [cytosol] → H+ [cytosol] + Chromate [extracellular space] | several | - | WP_066343067.1 or WP_066349230.1 | -
Crotonobetaine transport in via ABC system | ATP [cytosol] + H2O [cytosol] + Crotonobetaine [extracellular space] → ADP [cytosol] + Crotonobetaine [cytosol] + H+ [cytosol] + Phosphate [cytosol] | several | - | - | -
Diacetyl transport out via proton antiport | H+ [extracellular space] + Diacetyl [cytosol] → H+ [cytosol] + Diacetyl [extracellular space] | several | - | - | -
Iron (II) transport via ABC system | ATP [cytosol] + H2O [cytosol] + Fe2+ [extracellular space] → ADP [cytosol] + Fe2+ [cytosol] + H+ [cytosol] + Phosphate [cytosol] | several | - | WP_066344036.1 or (WP_066348679.1 and WP_066354977.1) | -
Iron (III) transport via ABC system | ATP [cytosol] + H2O [cytosol] + Fe3+ [extracellular space] → ADP [cytosol] + Fe3+ [cytosol] + H+ [cytosol] + Phosphate [cytosol] | several | 3.6.3.30 | WP_066348679.1 and WP_066354977.1 | -
D-galactonate transport via proton symport, reversible | D-Galactonate [extracellular space] + H+ [extracellular space] ⇌ D-Galactonate [cytosol] + H+ [cytosol] | several | - | WP_066343796.1 or WP_082987967.1 | -
Galactarate transport in via proton symport | H+ [extracellular space] + D Galactarate [extracellular space] → H+ [cytosol] + D Galactarate [cytosol] | several | - | - | -
D galactose transport in via proton symport | D-Galactose [extracellular space] + H+ [extracellular space] → D-Galactose [cytosol] + H+ [cytosol] | several | - | WP_066353537.1 | -
D-galacturonate transport via proton symport, reversible | D-Galacturonate [extracellular space] + H+ [extracellular space] ⇌ D-Galacturonate [cytosol] + H+ [cytosol] | several | - | WP_066353630.1 or WP_082987967.1 | -
D-glucuronate transport via proton symport, reversible | D-Glucuronate [extracellular space] + H+ [extracellular space] ⇌ D-Glucuronate [cytosol] + H+ [cytosol] | several | - | WP_066353630.1 or WP_082987967.1 | -
L-glutamine transport via ABC system | ATP [cytosol] + H2O [cytosol] + L-Glutamine [extracellular space] → ADP [cytosol] + L-Glutamine [cytosol] + H+ [cytosol] + Phosphate [cytosol] | several | 3.6.3.21 | (WP_066350434.1 and WP_066350437.1 and WP_066350440.1) or (WP_066346175.1 and WP_066357849.1 and WP_082988435.1 and WP_082993547.1) | -
L-glutamate transport via ABC system | ATP [cytosol] + H2O [cytosol] + L-Glutamate [extracellular space] → ADP [cytosol] + L-Glutamate [cytosol] + H+ [cytosol] + Phosphate [cytosol] | several | 3.6.3.21 | WP_066348641.1 and WP_066355667.1 | -
Glycine transport via ABC system | ATP [cytosol] + H2O [cytosol] + Glycine [periplasm] → ADP [cytosol] + Glycine [cytosol] + H+ [cytosol] + Phosphate [cytosol] | several | - | WP_066356130.1 and WP_066356131.1 and WP_066356136.1 and WP_082993793.1 | -
Glycine betaine transport via proton symport, reversible | Glycine betaine [extracellular space] + H+ [extracellular space] ⇌ Glycine betaine [cytosol] + H+ [cytosol] | several | - | - | -
Sn-Glycerol 3-phosphate transport via ABC system | ATP [cytosol] + H2O [cytosol] + Glycerol 3-phosphate [extracellular space] → ADP [cytosol] + Glycerol 3-phosphate [cytosol] + H+ [cytosol] + Phosphate [cytosol] | several | 3.6.3.20 | WP_066350480.1 and WP_066350482.1 and WP_066350484.1 and WP_066350486.1 | -
Hexadecanoate transport via proton symport | H+ [periplasm] + Hexadecanoate (n-C16:0) [periplasm] → H+ [cytosol] + Hexadecanoate (n-C16:0) [cytosol] | several | - | WP_066351875.1 | -
Hexanesulfonate transport via ABC system | ATP [cytosol] + H2O [cytosol] + Hexanesulfonate [extracellular space] → ADP [cytosol] + H+ [cytosol] + Phosphate [cytosol] + Hexanesulfonate [cytosol] | several | - | WP_066346075.1 and WP_066359406.1 and WP_082988030.1 | -
Ydroxyphenylacetate transport in via proton symporter | H+ [extracellular space] + 4-Hydroxyphenylacetate [extracellular space] ⇌ H+ [cytosol] + 4-Hydroxyphenylacetate [cytosol] | several | - | WP_066351806.1 | -
L-isoleucine transport via ABC system | ATP [cytosol] + H2O [cytosol] + L-Isoleucine [extracellular space] → ADP [cytosol] + H+ [cytosol] + L-Isoleucine [cytosol] + Phosphate [cytosol] | several | - | (WP_066349176.1 and WP_066349187.1 and WP_066349189.1 and WP_066350323.1 and WP_066351969.1) or (WP_066349726.1 and WP_066350608.1 and WP_066351966.1 and WP_066351974.1 and WP_066355864.1) | -
Potassium ABC transporter | ATP [cytosol] + H2O [cytosol] + Potassium [extracellular space] → ADP [cytosol] + H+ [cytosol] + Potassium [cytosol] + Phosphate [cytosol] | several | 3.6.3.12 | WP_066353882.1 and WP_066359397.1 and WP_082988342.1 | -
L-leucine transport via ABC system | ATP [cytosol] + H2O [cytosol] + L-Leucine [extracellular space] → ADP [cytosol] + H+ [cytosol] + L-Leucine [cytosol] + Phosphate [cytosol] | several | - | (WP_066349176.1 and WP_066349187.1 and WP_066349189.1 and WP_066350323.1 and WP_066351969.1) or (WP_066349176.1 and WP_066349187.1 and WP_066349189.1 and WP_066351969.1 and WP_066351976.1) or (WP_066349726.1 and WP_066350608.1 and WP_066351966.1 and WP_066351974.1 and WP_066355864.1) | -
L lysine transport out via proton antiport reversible | L-Lysine [cytosol] + H+ [extracellular space] → H+ [cytosol] + L-Lysine [extracellular space] | several | - | WP_066342790.1 | -
MALTHPabc | ATP [cytosol] + H2O [cytosol] + Maltoheptaose [extracellular space] → ADP [cytosol] + H+ [cytosol] + Maltoheptaose [cytosol] + Phosphate [cytosol] | several | - | - | -
Malate transport via diffusion (periplasm to cytosol) | H+ [periplasm] + L-Malate [periplasm] ⇌ H+ [cytosol] + L-Malate [cytosol] | several | - | - | -
MAN1P transport inout via proton symport | H+ [extracellular space] + D-Mannose 1-phosphate [extracellular space] ⇌ H+ [cytosol] + D-Mannose 1-phosphate [cytosol] | several | - | - | -
L-methionine transport via ABC system | ATP [cytosol] + H2O [cytosol] + L-Methionine [extracellular space] → ADP [cytosol] + H+ [cytosol] + L-Methionine [cytosol] + Phosphate [cytosol] | several | - | WP_066354367.1 and WP_066354373.1 and WP_066354375.1 | -
Magnesium transport in/out via permease (no H+) | Magnesium [extracellular space] → Magnesium [cytosol] | several | - | WP_066354405.1 or WP_082993565.1 | -
Manganese transport in via proton symport | H+ [extracellular space] + Mn2+ [extracellular space] → H+ [cytosol] + Mn2+ [cytosol] | several | - | WP_066351960.1 | -
Sodium proton antiporter (H:NA is 2) | Sodium [cytosol] + 2 H+ [extracellular space] → 2 H+ [cytosol] + Sodium [extracellular space] | several | - | WP_066353646.1 | -
O-antigen unit (O5) translocase | H+ [periplasm] + Undecaprenyl diphosphate galactose-rhamnose-mannose-abequose-acetyl [cytosol] → H+ [cytosol] + Undecaprenyl diphosphate galactose-rhamnose-mannose-abequose-acetyl [periplasm] | several | - | - | -
O-antigen unit (O5) translocase | Undecaprenyl diphosphate galactose-rhamnose-mannose-abequose-acetyl [periplasm] → Undecaprenyl diphosphate galactose-rhamnose-mannose-abequose-acetyl [extracellular space] | several | - | - | -
Octadecanoate transport via proton symport | H+ [periplasm] + Octadecanoate (n-C18:0) [periplasm] → H+ [cytosol] + Octadecanoate (n-C18:0) [cytosol] | several | - | WP_082987897.1 | -
Octadecenoate transport via proton symport | H+ [periplasm] + Octadecenoate (n-C18:1) [periplasm] → H+ [cytosol] + Octadecenoate (n-C18:1) [cytosol] | several | - | WP_082987897.1 | -
Phosphate transport via ABC system | ATP [cytosol] + H2O [cytosol] + Phosphate [extracellular space] → ADP [cytosol] + H+ [cytosol] + 2 Phosphate [cytosol] | several | 3.6.3.27 | WP_066345643.1 and WP_066345645.1 and WP_066345646.1 and WP_082988014.1 | -
Putrescine transport via ABC system | ATP [cytosol] + H2O [cytosol] + Putrescine [extracellular space] → ADP [cytosol] + H+ [cytosol] + Phosphate [cytosol] + Putrescine [cytosol] | several | 3.6.3.31 | (WP_066342844.1 and WP_066350029.1 and WP_066353332.1 and WP_082993818.1) or (WP_066352527.1 and WP_066352529.1 and WP_066352531.1 and WP_066352536.1) | -
SKMt2 | H+ [extracellular space] + Shikimate [extracellular space] ⇌ H+ [cytosol] + Shikimate [cytosol] | several | - | WP_066353747.1 | -
Sulfate transport in via proton symport | H+ [extracellular space] + Sulfate [extracellular space] → H+ [cytosol] + Sulfate [cytosol] | several | - | WP_066354044.1 | -
Spermidine transport via ABC system | ATP [cytosol] + H2O [cytosol] + Spermidine [extracellular space] → ADP [cytosol] + H+ [cytosol] + Phosphate [cytosol] + Spermidine [cytosol] | several | 3.6.3.31 | WP_066342844.1 and WP_066350029.1 and WP_066353332.1 and WP_082993818.1 | -
Sulfur diffusion | Sulfur [extracellular space] ⇌ Sulfur [cytosol] | several | - | none (spontaneous) | -
Sulfate transport via ABC system | ATP [cytosol] + H2O [cytosol] + Sulfate [extracellular space] → ADP [cytosol] + H+ [cytosol] + Phosphate [cytosol] + Sulfate [cytosol] | several | 3.6.3.25 | WP_066343062.1 and WP_066343533.1 and WP_066343538.1 and WP_082987907.1 | -
Tartrate/succinate antiporter | Succinate [cytosol] + L-tartrate [extracellular space] ⇌ L-tartrate [cytosol] + Succinate [extracellular space] | several | - | - | -
Taurine transport via ABC system | ATP [cytosol] + H2O [cytosol] + Taurine [extracellular space] → ADP [cytosol] + H+ [cytosol] + Phosphate [cytosol] + Taurine [cytosol] | several | 3.6.3.36 | (WP_066346075.1 and WP_066359406.1 and WP_082988030.1) or (WP_066354063.1 and WP_066354067.1 and WP_066359406.1) | -
Thymine transport inout via proton symport | H+ [extracellular space] + Thymine [extracellular space] ⇌ H+ [cytosol] + Thymine [cytosol] | several | - | - | -
Thiosulfate transport via ABC system | ATP [cytosol] + H2O [cytosol] + Thiosulfate [extracellular space] → ADP [cytosol] + H+ [cytosol] + Phosphate [cytosol] + Thiosulfate [cytosol] | several | 3.6.3.25 | (WP_066343062.1 and WP_066343533.1 and WP_066343538.1 and WP_082987907.1) or (WP_066343062.1 and WP_066343533.1 and WP_066353077.1 and WP_082987907.1) | -
Tetradecanoate transport via proton symport | H+ [periplasm] + Tetradecanoate (n-C14:0) [periplasm] → H+ [cytosol] + Tetradecanoate (n-C14:0) [cytosol] | several | - | WP_082993684.1 | -
Uracil transport in via proton symport | H+ [extracellular space] + Uracil [extracellular space] → H+ [cytosol] + Uracil [cytosol] | several | - | WP_066345628.1 | -
L-valine transport via ABC system | ATP [cytosol] + H2O [cytosol] + L-Valine [extracellular space] → ADP [cytosol] + H+ [cytosol] + Phosphate [cytosol] + L-Valine [cytosol] | several | - | (WP_066349176.1 and WP_066349187.1 and WP_066349189.1 and WP_066350323.1 and WP_066351969.1) or (WP_066349726.1 and WP_066350608.1 and WP_066351966.1 and WP_066351974.1 and WP_066355864.1) | -
Xanthine transport in via proton symport | H+ [extracellular space] + Xanthine [extracellular space] → H+ [cytosol] + Xanthine [cytosol] | several | - | WP_066350183.1 | -
Copper transport via ABC system | ATP [cytosol] + H2O [cytosol] + Cu2+ [extracellular space] → ADP [cytosol] + Cu2+ [cytosol] + H+ [cytosol] + Phosphate [cytosol] | several | 3.6.3.4 | - | -
Copper export via ATPase | ATP [cytosol] + Cu2+ [cytosol] + H2O [cytosol] → ADP [cytosol] + H+ [cytosol] + Phosphate [cytosol] + Cu2+ [extracellular space] | several | 3.6.3.4 | WP_066348876.1 or WP_066352448.1 or WP_082993670.1 | -

Genes: WP_066349176.1, WP_066349187.1, WP_066349189.1, WP_066350323.1, WP_066351969.1, WP_066349726.1, WP_066350608.1, WP_066351966.1, WP_066351974.1, WP_066355864.1, WP_066353537.1, WP_082993676.1, WP_066345394.1, WP_066348571.1, WP_082993565.1, WP_066343067.1, WP_066349230.1, WP_066348876.1, WP_066352448.1, WP_082993670.1, WP_066344036.1, WP_066348679.1, WP_066354977.1, WP_066343796.1, WP_082987967.1, WP_066353630.1, WP_066350434.1, WP_066350437.1, WP_066350440.1, WP_066346175.1, WP_066357849.1, WP_082988435.1, WP_082993547.1, WP_066348641.1, WP_066355667.1, WP_066356130.1, WP_066356131.1, WP_066356136.1, WP_082993793.1, WP_066350480.1, WP_066350482.1, WP_066350484.1, WP_066350486.1, WP_066351875.1, WP_066346075.1, WP_066359406.1, WP_082988030.1, WP_066351806.1, WP_066353882.1, WP_066359397.1, WP_082988342.1, WP_066351976.1, WP_066342790.1, WP_066354367.1, WP_066354373.1, WP_066354375.1, WP_066354405.1, WP_066351960.1, WP_066353646.1, WP_082987897.1, WP_066345643.1, WP_066345645.1, WP_066345646.1, WP_082988014.1, WP_066342844.1, WP_066350029.1, WP_066353332.1, WP_082993818.1, WP_066352527.1, WP_066352529.1, WP_066352531.1, WP_066352536.1, WP_066353747.1, WP_066354044.1, WP_066343062.1, WP_066343533.1, WP_066343538.1, WP_082987907.1, WP_066354063.1, WP_066354067.1, WP_066353077.1, WP_082993684.1, WP_066345628.1, WP_066350183.1

Subsystem: Transport